Clusters of the STRING functional association network
Organism: Sorghum bicolor

Sodium/solute symporter superfamily: A0A1W0VZA9, A0A1W0W681, A0A1Z5R786, C5YH17_SORBI, C5YZQ1_SORBI
K(+) efflux antiporter 4/5/6-like, and TrkA-N domain: A0A1Z5SBL4, C5X901_SORBI, C5Y084_SORBI, C5YSD3_SORBI, C5Z4N8_SORBI
Ion channel CASTOR/POLLUX/SYM8-like, and Cupin-like domain 8: A0A1B6Q769, A0A1B6QGU4, A0A1W0VY05, C5WWW7_SORBI, C5X3U8_SORBI, C5Y9K4_SORBI
EMC complex, and Peptidyl-tRNA hydrolase PTH2: A0A1B6PN25, A0A1B6Q8D2, A0A1B6QDF0, A0A1B6QID0, A0A1Z5RDN4, A0A1Z5RN07, A0A1Z5S874, C5WSY6_SORBI, C5WZL2_SORBI, C5XD66_SORBI, C5XGS7_SORBI, C5Y200_SORBI, C5YDD7_SORBI, C5YPW1_SORBI, C5YV63_SORBI, C5YVC9_SORBI, C5Z6P3_SORBI
EMC complex: A0A1B6QDF0, A0A1B6QID0, A0A1Z5RN07, C5WSY6_SORBI, C5WZL2_SORBI, C5XGS7_SORBI, C5Y200_SORBI, C5YDD7_SORBI, C5YPW1_SORBI, C5YV63_SORBI, C5YVC9_SORBI, C5Z6P3_SORBI
EMC complex: A0A1B6QDF0, C5WZL2_SORBI, C5YPW1_SORBI, C5YV63_SORBI, C5Z6P3_SORBI
Transport of nucleotide sugars, and UDP-glucose transmembrane transport: A0A194YH17, A0A194YHA5, A0A194YKF7, A0A1B6Q627, A0A1B6Q7U0, A0A1B6QPM2, C5WNI6_SORBI, C5X0Z5_SORBI, C5X3T5_SORBI, C5X5C9_SORBI, C5X946_SORBI, C5XF61_SORBI, C5XXM5_SORBI, C5YB51_SORBI, C5YB91_SORBI, C5YHK0_SORBI, C5YHM8_SORBI, C5YLF9_SORBI, C5YYM7_SORBI, C5YYT2_SORBI, C5Z5V8_SORBI
Transport of nucleotide sugars, and Solute carrier family 35 member SLC35F1/F2/F6: A0A194YHA5, A0A194YKF7, A0A1B6Q627, A0A1B6Q7U0, C5WNI6_SORBI, C5X0Z5_SORBI, C5X3T5_SORBI, C5X5C9_SORBI, C5X946_SORBI, C5XF61_SORBI, C5XXM5_SORBI, C5YHK0_SORBI, C5YHM8_SORBI, C5YYM7_SORBI, C5YYT2_SORBI, C5Z5V8_SORBI
Solute carrier family 35 member SLC35F1/F2/F6, and Transport of nucleotide sugars: A0A194YHA5, A0A1B6Q627, C5X0Z5_SORBI, C5X5C9_SORBI, C5X946_SORBI, C5XF61_SORBI, C5XXM5_SORBI, C5YHK0_SORBI, C5YHM8_SORBI, C5YYT2_SORBI, C5Z5V8_SORBI
Solute carrier family 35 member SLC35F1/F2/F6, and UDP-glucose transmembrane transport: A0A194YHA5, A0A1B6Q627, C5X0Z5_SORBI, C5XXM5_SORBI, C5YHK0_SORBI, C5YYT2_SORBI
UDP-glucose transmembrane transporter activity, and Amidase, conserved site: A0A194YH17, A0A1B6QPM2, C5YB51_SORBI, C5YB91_SORBI, C5YLF9_SORBI
Nuclear polyadenylated RNA-binding protein Nab2/ZC3H14, and HEAT-like repeat: A0A1B6PLI3, C5XC00_SORBI, C5XCH7_SORBI, C5YB46_SORBI, C5YIU6_SORBI
Mixed, incl. Phosphatidylglycerol metabolic process, and TP53 Regulates Transcription of Genes Involved in Cytochrome C Release: A0A194YKF8, A0A194YKJ1, A0A1B6PNX7, A0A1B6PRV8, A0A1B6PTM2, A0A1B6Q251, A0A1B6Q3H9, A0A1B6Q809, A0A1B6QQI4, A0A1W0W5J6, A0A1Z5RGH1, A0A1Z5RJA3, A0A1Z5RKB4, A0A1Z5S4F9, A0A1Z5S6R1, C5WPM6_SORBI, C5WRJ1_SORBI, C5WS07_SORBI, C5WX81_SORBI, C5X4I7_SORBI, C5X7B7_SORBI, C5X9A4_SORBI, C5XAN9_SORBI, C5XCJ4_SORBI, C5XHQ5_SORBI, C5XIS9_SORBI, C5XJ73_SORBI, C5XKW0_SORBI, C5XZV3_SORBI, C5YA52_SORBI, C5YA54_SORBI, C5YKM3_SORBI, C5Z1D9_SORBI, C5Z4B5_SORBI
Mixed, incl. Phosphatidylglycerol metabolic process, and TP53 Regulates Transcription of Genes Involved in Cytochrome C Release: A0A194YKF8, A0A194YKJ1, A0A1B6PNX7, A0A1B6PRV8, A0A1B6Q3H9, A0A1B6Q809, A0A1B6QQI4, A0A1W0W5J6, A0A1Z5RGH1, A0A1Z5RJA3, A0A1Z5RKB4, A0A1Z5S4F9, A0A1Z5S6R1, C5WPM6_SORBI, C5WRJ1_SORBI, C5WX81_SORBI, C5X4I7_SORBI, C5X7B7_SORBI, C5XAN9_SORBI, C5XCJ4_SORBI, C5XIS9_SORBI, C5XJ73_SORBI, C5XZV3_SORBI, C5YKM3_SORBI, C5Z1D9_SORBI, C5Z4B5_SORBI
Mixed, incl. Phosphatidylglycerol metabolic process, and Tafazzin: A0A1B6PNX7, A0A1B6Q809, A0A1B6QQI4, A0A1W0W5J6, A0A1Z5RGH1, A0A1Z5RJA3, A0A1Z5S4F9, A0A1Z5S6R1, C5WPM6_SORBI, C5WRJ1_SORBI, C5WX81_SORBI, C5X4I7_SORBI, C5X7B7_SORBI, C5XAN9_SORBI, C5XCJ4_SORBI, C5XIS9_SORBI, C5XJ73_SORBI, C5XZV3_SORBI, C5YKM3_SORBI, C5Z1D9_SORBI, C5Z4B5_SORBI
Mixed, incl. Synthesis of PG, and Mitochondrial carrier protein Mtm1-like: A0A1B6QQI4, A0A1Z5RGH1, A0A1Z5S4F9, A0A1Z5S6R1, C5WPM6_SORBI, C5WRJ1_SORBI, C5WX81_SORBI, C5XCJ4_SORBI, C5XIS9_SORBI, C5XJ73_SORBI, C5YKM3_SORBI, C5Z1D9_SORBI, C5Z4B5_SORBI
Synthesis of PG, and Actin-fragmin kinase, catalytic: A0A1Z5RGH1, A0A1Z5S6R1, C5XIS9_SORBI, C5Z1D9_SORBI, C5Z4B5_SORBI
Mixed, incl. PITH domain, and Mitochondrial carrier protein Mtm1-like: A0A1B6QQI4, C5WPM6_SORBI, C5WX81_SORBI, C5XCJ4_SORBI, C5YKM3_SORBI
Slowmo/Ups family, and Cardiolipin metabolic process: A0A1W0W5J6, A0A1Z5RJA3, C5X4I7_SORBI, C5XAN9_SORBI, C5XZV3_SORBI
Mixed, incl. Transmembrane protein 135, and RMND1/Sif2-Sif3/Mrx10, DUF155: A0A1B6Q251, C5WS07_SORBI, C5X9A4_SORBI, C5XHQ5_SORBI, C5XKW0_SORBI
Mixed, incl. Chloride transmembrane transport, and HCO3- transporter family: A0A194YGT4, A0A194YRK9, A0A1B6P6V5, A0A1B6PDI0, A0A1B6PFX1, A0A1B6PN01, A0A1B6Q1C6, A0A1B6Q3K5, A0A1B6Q5L4, A0A1B6Q6G4, A0A1B6QDN9, A0A1B6QIQ2, A0A1W0VYZ9, A0A1W0W5G0, A0A1W0W858, A0A1Z5R704, A0A1Z5RNU9, A0A1Z5S4Q4, C5WMR5_SORBI, C5WS63_SORBI, C5WVM6_SORBI, C5XEV5_SORBI, C5XKW7_SORBI, C5XRC6_SORBI, C5XXD5_SORBI, C5Y503_SORBI, C5Y5V1_SORBI, C5Y8V8_SORBI, C5Y913_SORBI, C5YF25_SORBI, C5YGT5_SORBI, C5YJ94_SORBI, C5YWN4_SORBI, C5YZQ9_SORBI, C5Z2W9_SORBI, C5Z779_SORBI
Mixed, incl. Chloride, and Regulation of ribosomal subunit export from nucleus: A0A194YGT4, A0A194YRK9, A0A1B6Q5L4, A0A1B6Q6G4, A0A1B6QIQ2, A0A1W0W5G0, A0A1Z5R704, A0A1Z5RNU9, A0A1Z5S4Q4, C5WMR5_SORBI, C5XEV5_SORBI, C5XKW7_SORBI, C5XRC6_SORBI, C5XXD5_SORBI, C5Y5V1_SORBI, C5Y8V8_SORBI, C5Y913_SORBI, C5YJ94_SORBI, C5YZQ9_SORBI, C5Z2W9_SORBI, C5Z779_SORBI
Chloride, and Acetamidase/Formamidase: A0A194YRK9, A0A1B6Q5L4, A0A1B6Q6G4, A0A1B6QIQ2, A0A1Z5RNU9, C5WMR5_SORBI, C5XKW7_SORBI, C5XRC6_SORBI, C5Y5V1_SORBI, C5Y8V8_SORBI, C5Y913_SORBI, C5YJ94_SORBI, C5YZQ9_SORBI, C5Z2W9_SORBI, C5Z779_SORBI
Chloride, and SNARE associated Golgi protein: A0A1B6Q5L4, A0A1B6Q6G4, A0A1B6QIQ2, C5Y5V1_SORBI, C5YJ94_SORBI, C5Z779_SORBI
Chloride, and Acetamidase/Formamidase: A0A194YRK9, A0A1Z5RNU9, C5WMR5_SORBI, C5XKW7_SORBI, C5Y8V8_SORBI
Mixed, incl. HCO3- transporter family, and Solute carrier family 12: A0A1B6P6V5, A0A1B6PDI0, A0A1B6PFX1, A0A1B6PN01, A0A1B6Q1C6, A0A1B6Q3K5, A0A1B6QDN9, A0A1W0VYZ9, A0A1W0W858, C5WS63_SORBI, C5Y503_SORBI, C5YF25_SORBI, C5YGT5_SORBI, C5YWN4_SORBI
Solute carrier family 12, and HCO3- transporter family: A0A1B6P6V5, A0A1B6Q1C6, A0A1B6Q3K5, C5Y503_SORBI, C5YWN4_SORBI
Mixed, incl. Histone H3-K14 acetylation, and HCO3- transporter family: A0A1B6PDI0, A0A1B6PFX1, A0A1W0VYZ9, A0A1W0W858, C5YF25_SORBI, C5YGT5_SORBI
Mixed, incl. Organic anion transporters, and Phosphate ion transport: A0A194YSE9, A0A194YSQ8, A0A1B6PGP3, A0A1B6PRJ3, A0A1B6Q1A5, A0A1B6Q442, A0A1B6Q665, A0A1B6Q6U7, A0A1B6QCL5, A0A1B6QE23, A0A1B6QIN4, A0A1B6QJD9, A0A1Z5S5T3, C5WXW0_SORBI, C5X0E4_SORBI, C5X4M4_SORBI, C5X7R1_SORBI, C5XHC5_SORBI, C5XIQ0_SORBI, C5XPV4_SORBI, C5XT84_SORBI, C5XU32_SORBI, C5XY99_SORBI, NNRD_SORBI, C5YDJ8_SORBI, C5YI65_SORBI, C5YK20_SORBI, C5YMN8_SORBI, C5YSY8_SORBI, C5YW75_SORBI, C5YYV7_SORBI, C5Z1H0_SORBI, C5Z1R1_SORBI, C5Z5M2_SORBI
Mixed, incl. Organic anion transporters, and Carbohydrate kinase: A0A194YSE9, A0A194YSQ8, A0A1B6PRJ3, A0A1B6Q442, A0A1B6QE23, A0A1B6QJD9, A0A1Z5S5T3, C5WXW0_SORBI, C5X0E4_SORBI, C5X7R1_SORBI, C5XHC5_SORBI, C5XPV4_SORBI, C5XT84_SORBI, NNRD_SORBI, C5YDJ8_SORBI, C5YK20_SORBI, C5YSY8_SORBI, C5YYV7_SORBI, C5Z1R1_SORBI
Mixed, incl. Organic anion transporters, and Sugar phosphate transporter: A0A194YSE9, A0A194YSQ8, A0A1B6Q442, A0A1B6QE23, A0A1B6QJD9, A0A1Z5S5T3, C5WXW0_SORBI, C5X0E4_SORBI, C5X7R1_SORBI, C5XHC5_SORBI, C5XPV4_SORBI, C5YDJ8_SORBI, C5YYV7_SORBI, C5Z1R1_SORBI
Organic anion transporters, and Mitochondrial phosphate ion transmembrane transport: A0A194YSQ8, A0A1B6QE23, A0A1B6QJD9, C5X7R1_SORBI, C5XPV4_SORBI, C5YYV7_SORBI, C5Z1R1_SORBI
Carbohydrate kinase, and Enoyl-(Acyl carrier protein) reductase: A0A1B6PRJ3, C5XT84_SORBI, NNRD_SORBI, C5YK20_SORBI, C5YSY8_SORBI
Mixed, incl. Serine decarboxylase activity, and Cytochrome b561 and DOMON domain-containing protein: A0A1B6PGP3, A0A1B6Q1A5, A0A1B6Q665, A0A1B6Q6U7, A0A1B6QCL5, A0A1B6QIN4, C5X4M4_SORBI, C5XIQ0_SORBI, C5XU32_SORBI, C5XY99_SORBI, C5YI65_SORBI, C5YMN8_SORBI, C5YW75_SORBI, C5Z1H0_SORBI, C5Z5M2_SORBI
Cytochrome b561 and DOMON domain-containing protein, and Succinate transport: A0A1B6PGP3, C5X4M4_SORBI, C5XY99_SORBI, C5YI65_SORBI, C5YMN8_SORBI
Mixed, incl. PAC motif, and XMP 5-nucleosidase activity: A0A1B6Q1A5, A0A1B6Q665, A0A1B6Q6U7, A0A1B6QCL5, A0A1B6QIN4, C5YW75_SORBI
GDSL lipase/esterase: A0A194YKE0, A0A194YLT7, A0A194YQW2, A0A1B6P7E7, A0A1B6PCA2, A0A1B6Q8Z0, A0A1B6QBN4, A0A1B6QFY3, A0A1B6QJL8, A0A1B6QKL5, A0A1B6QL17, A0A1W0VY92, A0A1W0VYQ5, A0A1W0W1N8, A0A1Z5R119, A0A1Z5R6D7, A0A1Z5REG2, A0A1Z5RLI2, A0A1Z5S7R7, C5WPL7_SORBI, C5WRV9_SORBI, C5X9H5_SORBI, C5XCA1_SORBI, C5XF74_SORBI, C5XF79_SORBI, C5XIZ7_SORBI, C5XKG0_SORBI, C5XL12_SORBI, C5XL15_SORBI, C5XL23_SORBI, C5XM12_SORBI, C5XX19_SORBI, C5XZN4_SORBI, C5YUP9_SORBI, C5YUQ0_SORBI, C5Z199_SORBI, C5Z1Z4_SORBI, C5Z1Z7_SORBI, C5Z3Q1_SORBI, C5Z6M4_SORBI, C5Z7B9_SORBI
GDSL-like Lipase/Acylhydrolase: A0A194YKE0, A0A194YLT7, A0A194YQW2, A0A1B6PCA2, A0A1B6Q8Z0, A0A1B6QBN4, A0A1B6QJL8, A0A1B6QKL5, A0A1B6QL17, A0A1W0VY92, A0A1W0VYQ5, A0A1Z5R119, A0A1Z5R6D7, A0A1Z5REG2, A0A1Z5RLI2, A0A1Z5S7R7, C5WRV9_SORBI, C5X9H5_SORBI, C5XCA1_SORBI, C5XF74_SORBI, C5XF79_SORBI, C5XKG0_SORBI, C5XL23_SORBI, C5XM12_SORBI, C5XX19_SORBI, C5XZN4_SORBI, C5Z1Z4_SORBI, C5Z3Q1_SORBI, C5Z6M4_SORBI
GDSL lipase/esterase: A0A194YLT7, A0A1B6PCA2, A0A1B6Q8Z0, A0A1B6QBN4, A0A1B6QL17, A0A1W0VY92, A0A1Z5R119, A0A1Z5REG2, A0A1Z5RLI2, A0A1Z5S7R7, C5X9H5_SORBI, C5XCA1_SORBI, C5XF74_SORBI, C5XF79_SORBI, C5XL23_SORBI, C5XM12_SORBI, C5XX19_SORBI, C5XZN4_SORBI, C5Z1Z4_SORBI, C5Z3Q1_SORBI, C5Z6M4_SORBI
GDSL lipase/esterase: A0A194YLT7, A0A1B6PCA2, A0A1B6Q8Z0, A0A1B6QBN4, A0A1B6QL17, A0A1W0VY92, A0A1Z5R119, A0A1Z5S7R7, C5X9H5_SORBI, C5XCA1_SORBI, C5XL23_SORBI, C5XX19_SORBI, C5XZN4_SORBI, C5Z1Z4_SORBI, C5Z3Q1_SORBI, C5Z6M4_SORBI
